Histidine biosynthesis in Haloglomus halophilum ZY41

Genome GCF_024298885.1 (Euryarchaeota); 10 of 11 orthologous groups present.

- PrsA, Phosphoribosylpyrophosphate synthetase (COG0462; EC 2.7.6.1): NL114_RS05075 (WP_254823710.1, 282 aa)
- HisG, ATP phosphoribosyltransferase (COG0040; EC 2.4.2.17): NL114_RS12365 (WP_254821225.1, 297 aa)
- HisI2, Phosphoribosyl-ATP pyrophosphohydrolase (COG0140; EC 3.6.1.31): NL114_RS03665 (WP_254823443.1, 105 aa)
- HisI1, Phosphoribosyl-AMP cyclohydrolase (COG0139; EC 3.5.4.19): NL114_RS12765 (WP_254821302.1, 140 aa)
- HisA, Phosphoribosylformimino-5-aminoimidazole carboxamide ribonucleotide (ProFAR) isomerase (COG0106; EC 5.3.1.16): NL114_RS02955 (WP_254823314.1, 240 aa)
- HisF, Imidazole glycerol-phosphate, synthase subunit (COG0107; EC 4.3.2.10): NL114_RS14395 (WP_254821612.1, 271 aa)
- HisH, Imidazole glycerol-phosphate synthase, glutamine amidotransferase subunit (COG0118; EC 4.3.2.10): NL114_RS17235 (WP_254822155.1, 214 aa)
- HisB2, Imidazole glycerol-phosphate dehydratase (COG0131; EC 4.2.1.19): NL114_RS02940 (WP_254823311.1, 203 aa)
- HIS2, Histidinol phosphatase, PHP family (COG1387; EC 3.1.3.15): NL114_RS03650 (WP_254823440.1, 259 aa), NL114_RS04055 (WP_254823518.1, 583 aa)
- HisD, Histidinol dehydrogenase (COG0141; EC 1.1.1.23): NL114_RS13405 (WP_254821426.1, 424 aa)
Not found in this genome: HisB1/GmhB (COG0241)
